MapMan bin: Protein biosynthesis > organelle machinery > translation initiation > initiation factor (IF-2)
Species: Phyllostachys edulis
Database: MapMan bin assignment (PLAZA 5.0)
Identifier: 17.7.3.3
Parent bin: Protein biosynthesis > organelle machinery > translation initiation

Genes assigned to this bin (4):
PH02Gene32839 PH02Gene32952 PH02Gene38835 PH02Gene41882
